A KEGG organism pathway
Organism: Venatoribacter cucullus (Prokaryotes > Bacteria > other Gammaproteobacteria > Venatoribacter)
Projected from a reference pathway through KEGG orthologs, so not all of it need apply to this organism.

Reactions
  L-Tyrosine => L-Tyrosyl-tRNA(Tyr). ATP + L-Tyrosine + tRNA(Tyr) <=> AMP + Diphosphate + L-Tyrosyl-tRNA(Tyr) (R02918, EC 6.1.1.1). Catalysed by tyrosyl-tRNA synthetase: tyrS (GJQ55_11970).
  L-Alanine => L-Alanyl-tRNA. ATP + L-Alanine + tRNA(Ala) <=> AMP + Diphosphate + L-Alanyl-tRNA (R03038, EC 6.1.1.7). Catalysed by alanyl-tRNA synthetase: alaS (GJQ55_10960).
  L-Arginine => L-Arginyl-tRNA(Arg). ATP + L-Arginine + tRNA(Arg) <=> AMP + Diphosphate + L-Arginyl-tRNA(Arg) (R03646, EC 6.1.1.19). Catalysed by arginyl-tRNA synthetase: GJQ55_11360.
  L-Asparaginyl-tRNA(Asn) => L-Aspartyl-tRNA(Asn). L-Asparaginyl-tRNA(Asn) + L-Glutamate + Orthophosphate + ADP <=> L-Aspartyl-tRNA(Asn) + L-Glutamine + ATP + H2O (R04212, EC 6.3.5.6). Catalysed by aspartyl-tRNA(Asn)/glutamyl-tRNA(Gln) amidotransferase subunit A: gatA (GJQ55_11255); aspartyl-tRNA(Asn)/glutamyl-tRNA(Gln) amidotransferase subunit B: gatB (GJQ55_11260); aspartyl-tRNA(Asn)/glutamyl-tRNA(Gln) amidotransferase subunit C: gatC (GJQ55_11250).
  L-Cysteine => L-Cysteinyl-tRNA(Cys). ATP + L-Cysteine + tRNA(Cys) <=> AMP + Diphosphate + L-Cysteinyl-tRNA(Cys) (R03650, EC 6.1.1.16). Catalysed by cysteinyl-tRNA synthetase: GJQ55_06165.
  L-Glutamine => Glutaminyl-tRNA. ATP + L-Glutamine + tRNA(Gln) <=> AMP + Diphosphate + Glutaminyl-tRNA (R03652, EC 6.1.1.18). Catalysed by glutaminyl-tRNA synthetase: GJQ55_06160.
  Glutaminyl-tRNA => L-Glutamyl-tRNA(Gln). Glutaminyl-tRNA + L-Glutamate + Orthophosphate + ADP <=> L-Glutamyl-tRNA(Gln) + L-Glutamine + ATP + H2O (R03905, EC 6.3.5.7). Catalysed by aspartyl-tRNA(Asn)/glutamyl-tRNA(Gln) amidotransferase subunit A: gatA; aspartyl-tRNA(Asn)/glutamyl-tRNA(Gln) amidotransferase subunit B: gatB; aspartyl-tRNA(Asn)/glutamyl-tRNA(Gln) amidotransferase subunit C: gatC.
  Glycine => Glycyl-tRNA(Gly). ATP + Glycine + tRNA(Gly) <=> AMP + Diphosphate + Glycyl-tRNA(Gly) (R03654, EC 6.1.1.14). Catalysed by glycyl-tRNA synthetase alpha chain: glyQ (GJQ55_00045); glycyl-tRNA synthetase beta chain: GJQ55_00040.
  L-Histidine => L-Histidyl-tRNA(His). ATP + L-Histidine + tRNA(His) <=> AMP + Diphosphate + L-Histidyl-tRNA(His) (R03655, EC 6.1.1.21). Catalysed by histidyl-tRNA synthetase: hisS (GJQ55_03665).
  L-Isoleucine => L-Isoleucyl-tRNA(Ile). ATP + L-Isoleucine + tRNA(Ile) <=> AMP + Diphosphate + L-Isoleucyl-tRNA(Ile) (R03656, EC 6.1.1.5). Catalysed by isoleucyl-tRNA synthetase: ileS (GJQ55_02415).
  L-Leucine => L-Leucyl-tRNA. ATP + L-Leucine + tRNA(Leu) <=> AMP + Diphosphate + L-Leucyl-tRNA (R03657, EC 6.1.1.4). Catalysed by leucyl-tRNA synthetase: GJQ55_02835.
  L-Lysine => L-Lysyl-tRNA. ATP + L-Lysine + tRNA(Lys) <=> AMP + Diphosphate + L-Lysyl-tRNA (R03658, EC 6.1.1.6). Catalysed by lysyl-tRNA synthetase, class II: lysS (GJQ55_09615).
  L-Methionine => L-Methionyl-tRNA. ATP + L-Methionine + tRNA(Met) <=> AMP + Diphosphate + L-Methionyl-tRNA (R03659, EC 6.1.1.10). Catalysed by methionyl-tRNA synthetase: metG (GJQ55_03760).
  L-Methionyl-tRNA + 10-Formyltetrahydrofolate <=> Tetrahydrofolate + N-Formylmethionyl-tRNA (R03940, EC 2.1.2.9). Catalysed by methionyl-tRNA formyltransferase: GJQ55_00100.
  L-Phenylalanine => L-Phenylalanyl-tRNA(Phe). ATP + L-Phenylalanine + tRNA(Phe) <=> AMP + Diphosphate + L-Phenylalanyl-tRNA(Phe) (R03660, EC 6.1.1.20). Catalysed by phenylalanyl-tRNA synthetase alpha chain: pheS (GJQ55_05280); phenylalanyl-tRNA synthetase beta chain: pheT (GJQ55_05285).
  L-Proline => L-Prolyl-tRNA(Pro). ATP + L-Proline + tRNA(Pro) <=> AMP + Diphosphate + L-Prolyl-tRNA(Pro) (R03661, EC 6.1.1.15). Catalysed by prolyl-tRNA synthetase: GJQ55_05710.
  L-Serine => L-Seryl-tRNA(Ser). ATP + L-Serine + tRNA(Ser) <=> AMP + Diphosphate + L-Seryl-tRNA(Ser) (R03662, EC 6.1.1.11). Catalysed by seryl-tRNA synthetase: serS (GJQ55_06385).
  L-Threonine => L-Threonyl-tRNA(Thr). ATP + L-Threonine + tRNA(Thr) <=> AMP + Diphosphate + L-Threonyl-tRNA(Thr) (R03663, EC 6.1.1.3). Catalysed by threonyl-tRNA synthetase: thrS (GJQ55_05260).
  L-Tryptophan => L-Tryptophanyl-tRNA(Trp). ATP + L-Tryptophan + tRNA(Trp) <=> AMP + Diphosphate + L-Tryptophanyl-tRNA(Trp) (R03664, EC 6.1.1.2). Catalysed by tryptophanyl-tRNA synthetase: trpS (GJQ55_09135).
  L-Valine => L-Valyl-tRNA(Val). ATP + L-Valine + tRNA(Val) <=> AMP + Diphosphate + L-Valyl-tRNA(Val) (R03665, EC 6.1.1.9). Catalysed by valyl-tRNA synthetase: GJQ55_07935.
  L-Aspartate => L-Aspartyl-tRNA(Asp). tRNA(Asp) + L-Aspartate + ATP <=> L-Aspartyl-tRNA(Asp) + Diphosphate + AMP (R05577, EC 6.1.1.12). Catalysed by aspartyl-tRNA synthetase: aspS (GJQ55_07405).
  L-Glutamate => L-Glutamyl-tRNA(Glu). tRNA(Glu) + L-Glutamate + ATP <=> L-Glutamyl-tRNA(Glu) + Diphosphate + AMP (R05578, EC 6.1.1.17). Catalysed by glutamyl-tRNA synthetase: GJQ55_06000.
  L-Serine => L-Seryl-tRNA(Sec). ATP + L-Serine + tRNA(Sec) <=> AMP + Diphosphate + L-Seryl-tRNA(Sec) (R08218, EC 6.1.1.11). Catalysed by seryl-tRNA synthetase: serS.

Other genes on the map
  GJQ55_11955: tRNA-Ala [K14218]
  GJQ55_06005: tRNA-Ala [K14218]
  GJQ55_06015: tRNA-Ala [K14218]
  GJQ55_13200: tRNA-Arg [K14219]
  GJQ55_10935: tRNA-Arg [K14219]
  GJQ55_10940: tRNA-Arg [K14219]
  GJQ55_06180: tRNA-Arg [K14219]
  GJQ55_04260: tRNA-Asn [K14220]
  GJQ55_08435: tRNA-Asn [K14220]
  GJQ55_08810: tRNA-Asp [K14221]
  GJQ55_08820: tRNA-Asp [K14221]
  GJQ55_08830: tRNA-Asp [K14221]
  GJQ55_06460: tRNA-Cys [K14222]
  GJQ55_03415: tRNA-Gln [K14223]
  GJQ55_06010: tRNA-Glu [K14224]
  GJQ55_07295: tRNA-Glu [K14224]
  GJQ55_07305: tRNA-Glu [K14224]
  GJQ55_01005: tRNA-Gly [K14225]
  GJQ55_06455: tRNA-Gly [K14225]
  GJQ55_07290: tRNA-Gly [K14225]
  GJQ55_07300: tRNA-Gly [K14225]
  GJQ55_06185: tRNA-His [K14226]
  GJQ55_11960: tRNA-Ile [K14227]
  GJQ55_00395: tRNA-Leu [K14228]
  GJQ55_08140: tRNA-Leu [K14228]
  GJQ55_03270: tRNA-Leu [K14228]
  GJQ55_06465: tRNA-Leu [K14228]
  GJQ55_08500: tRNA-Lys [K14229]
  GJQ55_08505: tRNA-Lys [K14229]
  GJQ55_04320: tRNA-Met [K14230]
  GJQ55_04325: tRNA-Met [K14230]
  GJQ55_04540: tRNA-Met [K14230]
  GJQ55_08205: tRNA-Met [K14230]
  GJQ55_11940: tRNA-Phe [K14231]
  GJQ55_13100: tRNA-Pro [K14232]
  GJQ55_05300: tRNA-Pro [K14232]
  GJQ55_06175: tRNA-Pro [K14232]
  GJQ55_10945: tRNA-Ser [K14233]
  GJQ55_05995: tRNA-Ser [K14233]
  GJQ55_00540: tRNA-Thr [K14234]
  GJQ55_01010: tRNA-Thr [K14234]
  GJQ55_01020: tRNA-Trp [K14235]
  GJQ55_01000: tRNA-Tyr [K14236]
  GJQ55_08805: tRNA-Val [K14237]
  GJQ55_05015: tRNA-Val [K14237]
  GJQ55_08815: tRNA-Val [K14237]
  GJQ55_08825: tRNA-Val [K14237]

Name of this pathway: Aminoacyl-tRNA biosynthesis - Venatoribacter cucullus
KEGG pathway vcw00970
Class: Genetic Information Processing > Translation
